Pyruvate fermentation to lactate in Catagonus wagneri

Class: Fermentation. Proteins placed by automatic annotation (unreviewed entries).

Sub-pathway: (S)-lactate from pyruvate
Step 1 of 1: L-lactate dehydrogenase (EC 1.1.1.27). Genes: LDHC (A0A8C3WQ20), LDHB (A0A8C3X8M6)
  (S)-lactate + NAD(+) = pyruvate + NADH + H(+) [RHEA:23444]
